D-Amino acid metabolism - Butyrate-producing bacterium SS3/4
KEGG pathway bprs00470
Organism: Butyrate-producing bacterium SS3/4 (Prokaryotes > Bacteria > Clostridia > unclassified Eubacteriales)
Derived from the reference map by orthology, which does not show that the pathway is active here.
Class: Metabolism > Metabolism of other amino acids

[Reactions]
- L-Alanine <=> D-Alanine (R00401, EC 5.1.1.1). Catalysed by alanine racemase: CK3_17890, CK3_31760.
- D-Alanine => D-Alanyl-D-alanine. ATP + 2 D-Alanine <=> ADP + Orthophosphate + D-Alanyl-D-alanine (R01150, EC 6.3.2.4). Catalysed by D-alanine-D-alanine ligase: CK3_11810.
- D-Glutamine => D-Glutamate. D-Glutamine + H2O <=> D-Glutamate + Ammonia (R01579, EC 3.5.1.2). Catalysed by glutaminase: CK3_18260, CK3_19240.
- D-Glutamate => UDP-N-acetylmuramoyl-L-alanyl-D-glutamate. ATP + UDP-N-acetylmuramoyl-L-alanine + D-Glutamate <=> ADP + Orthophosphate + UDP-N-acetylmuramoyl-L-alanyl-D-glutamate (R02783, EC 6.3.2.9). Catalysed by UDP-N-acetylmuramoylalanine--D-glutamate ligase: CK3_34090.
- L-Glutamate <=> D-Glutamate (R00260, EC 5.1.1.3). Catalysed by glutamate racemase: CK3_17170.
- LL-2,6-Diaminoheptanedioate <=> meso-2,6-Diaminoheptanedioate (R02735, EC 5.1.1.7). Catalysed by diaminopimelate epimerase: CK3_04450.
- meso-2,6-Diaminoheptanedioate => L-Lysine. meso-2,6-Diaminoheptanedioate <=> L-Lysine + CO2 (R00451, EC 4.1.1.20). Catalysed by diaminopimelate decarboxylase: CK3_01760.
